Organism: Pontibaca methylaminivorans. Proteins placed by automatic annotation (unreviewed entries).

Sub-pathway: L-cysteine from L-serine
Step 1 of 2: serine O-acetyltransferase (EC 2.3.1.30). Genes: SAMN05421849_0377 (A0A1R3WCY2)
  L-serine + acetyl-CoA = O-acetyl-L-serine + CoA [RHEA:24560]

Pathway: L-cysteine biosynthesis (amino-acid biosynthesis) in Pontibaca methylaminivorans.
